EMBL GEMs Frateuria aurantia DSM 6220: Butanoate metabolism
Organism: Frateuria aurantia DSM 6220
3 reactions and 2 genes.
The model file names no subsystems; reactions are grouped by the subsystem or pathway that their identifiers have in BiGG, VMH, KEGG or MetaCyc, so a group may be only a fragment of its pathway.

1. Acetoin dehydrogenase, EC 1.1.1.303
   Nicotinamide adenine dinucleotide + R Acetoin -> H+ + Nicotinamide adenine dinucleotide - reduced + Diacetyl  (cytosol)
   Genes: WP_014404552.1

2. Acetoin dehydrogenase
   Nicotinamide adenine dinucleotide phosphate + R Acetoin -> H+ + Nicotinamide adenine dinucleotide phosphate - reduced + Diacetyl  (cytosol)
   Genes: WP_014404552.1

3. HCO3 equilibration reaction, EC 4.2.1.1
   CO2 + H2O <-> H+ + Bicarbonate  (cytosol)
   Genes: WP_014404001.1 (can also be spontaneous)